Plant hormone signal transduction - Cornus florida (flowering dogwood)
KEGG pathway cflo04075
Organism: Cornus florida (flowering dogwood) (Eukaryotes > Plants > Eudicots > Dogwood family)
Derived from the reference map by orthology, which does not show that the pathway is active here.
Only part of this genome's gene assignments is listed here.
Class: Environmental Information Processing > Signal transduction

Interactions and regulation (reference wiring, genes placed by orthology)
  Key: -> activation, -| inhibition, => induced expression, =| repressed expression, --- binding, -+- dissociation, ..> indirect effect, -/- lost interaction, ... state change.
  Indole-3-acetate is linked to 132284038 [TMK] (relation type not given)
  Brassinolide is linked to 132287217 [BRI1] (relation type not given)
  132266749 [BZR1_2] => 132276980 [TCH4]

Genes
  132284038: receptor protein kinase TMK [K00924; EC 2.7.11.1]
  132289873: calmodulin-7 [K02183]
  132287217: systemin receptor SR160-like [K13415; EC 2.7.10.1, 2.7.11.1]
  132311515: transcription factor TGA2.2-like [K14431]
  132278821: F-box protein GID2 [K14495]
  132294044: serine/threonine-protein kinase SRK2E [K14498; EC 2.7.11.1]
  132266749: brassinosteroid resistant 1/2 [K14503]
  132276980: xyloglucan:xyloglucosyl transferase TCH4 [K14504; EC 2.4.1.207]
  132276751: jasmonic acid-amino synthetase [K14506; EC 6.3.2.52]
  132268353: ethylene-response factor C3-like [K14516]
  132268589: ethylene-response factor C3-like [K14516]
  132297176: ethylene-response factor C3-like [K14516]
  132310207: ethylene-response factor C3-like [K14516]
  132269515: mitogen-activated protein kinase 3-like [K20536; EC 2.7.11.24]
  132307084: U-box domain-containing protein 13-like [K27628; EC 2.3.2.27]
